Organism: Cucumis sativus
Source: MapMan bin assignment (MapMan store resource 536)

Genes assigned to this bin (1):
- csav3_1g004270

MapMan bin: Vesicle trafficking > multi-pathway trafficking regulation > vesicle tethering > Golgin-mediated tethering > golgin (GC2)
Identifier: 22.5.2.10.4
Parent bin: Vesicle trafficking > multi-pathway trafficking regulation > vesicle tethering > Golgin-mediated tethering
